MapMan bin: Protein homeostasis > protein quality control > smallHsp holdase chaperone activities
Species: Triticum aestivum
Database: MapMan bin assignment (PLAZA 5.0)
Identifier: 19.1.8
Parent bin: Protein homeostasis > protein quality control
Child terms with annotated genes: Protein homeostasis > protein quality control > smallHsp holdase chaperone activities > class-C-I protein (33); Protein homeostasis > protein quality control > smallHsp holdase chaperone activities > class-PX protein (3); Protein homeostasis > protein quality control > smallHsp holdase chaperone activities > class-P protein (4); Protein homeostasis > protein quality control > smallHsp holdase chaperone activities > class-ER protein (5); Protein homeostasis > protein quality control > smallHsp holdase chaperone activities > class-C-II protein (21); Protein homeostasis > protein quality control > smallHsp holdase chaperone activities > class-C-III protein (2); Protein homeostasis > protein quality control > smallHsp holdase chaperone activities > class-C-V protein (2); Protein homeostasis > protein quality control > smallHsp holdase chaperone activities > class-C-VI protein (3); Protein homeostasis > protein quality control > smallHsp holdase chaperone activities > class-M-I protein (3); Protein homeostasis > protein quality control > smallHsp holdase chaperone activities > class-M-II protein (3)

Protein homeostasis > protein quality control > smallHsp holdase chaperone activities > class-C-I protein (33):
- LOC123176420 (16.9 kDa class I heat shock protein 1-like)
- LOC123057618 (16.9 kDa class I heat shock protein 2-like)
- LOC123116313 (16.9 kDa class I heat shock protein 1-like)
- TraesCSU03G0040500
- LOC123073825 (16.9 kDa class I heat shock protein 2-like)
- LOC123076941 (16.9 kDa class I heat shock protein 1-like)
- LOC123073827 (16.9 kDa class I heat shock protein 1-like)
- LOC123175594 (16.9 kDa class I heat shock protein 1-like)
- LOC123057621 (16.9 kDa class I heat shock protein 1-like)
- LOC123092645 (17.9 kDa class I heat shock protein)
- LOC123097956 (17.9 kDa class I heat shock protein)
- LOC123057617 (16.9 kDa class I heat shock protein 2-like)
- LOC123076943 (16.9 kDa class I heat shock protein 1-like)
- LOC123094967 (17.9 kDa class I heat shock protein)
- LOC123081822 (17.9 kDa class I heat shock protein-like)
- LOC123097950 (17.9 kDa class I heat shock protein)
- LOC123085394 (17.9 kDa class I heat shock protein-like)
- LOC100037647 (17.4 kDa class I heat shock protein)
- LOC123097951 (17.9 kDa class I heat shock protein)
- TraesCS4A03G0189400
- LOC123092647 (17.4 kDa class I heat shock protein)
- LOC100037643 (17.9 kDa class I heat shock protein)
- LOC123073826 (16.9 kDa class I heat shock protein 1-like)
- LOC123085395 (17.9 kDa class I heat shock protein)
- LOC123175954 (16.9 kDa class I heat shock protein 1-like)
- LOC123081821 (17.9 kDa class I heat shock protein)
- LOC543205 (16.9 kDa class I heat shock protein 1-like)
- LOC123100045 (17.9 kDa class I heat shock protein)
- LOC123064531 (16.9 kDa class I heat shock protein 1-like)
- LOC123100044 (17.9 kDa class I heat shock protein)
- LOC123076944 (16.9 kDa class I heat shock protein 1-like)
- LOC123076946 (16.9 kDa class I heat shock protein 1-like)
- LOC123076945 (16.9 kDa class I heat shock protein 1-like)

Protein homeostasis > protein quality control > smallHsp holdase chaperone activities > class-PX protein (3):
- LOC123151256 (16.0 kDa heat shock protein, peroxisomal)
- LOC123159160 (16.0 kDa heat shock protein, peroxisomal-like)
- LOC123170299 (16.0 kDa heat shock protein, peroxisomal)

Protein homeostasis > protein quality control > smallHsp holdase chaperone activities > class-P protein (4):
LOC123081760, LOC543300, LOC732706, LOC123092776

Protein homeostasis > protein quality control > smallHsp holdase chaperone activities > class-ER protein (5):
LOC123094540, LOC123099615, LOC123185520, LOC123082218, LOC123049428

Protein homeostasis > protein quality control > smallHsp holdase chaperone activities > class-C-II protein (21):
- LOC123074151 (17.5 kDa class II heat shock protein-like)
- LOC123065005 (17.5 kDa class II heat shock protein-like)
- LOC123065004 (17.5 kDa class II heat shock protein)
- LOC123065010 (17.5 kDa class II heat shock protein)
- LOC123074153 (17.5 kDa class II heat shock protein-like)
- LOC123077483 (17.5 kDa class II heat shock protein-like)
- LOC123162394 (17.5 kDa class II heat shock protein)
- LOC123074154 (17.5 kDa class II heat shock protein-like)
- LOC123065009 (17.5 kDa class II heat shock protein)
- LOC543404 (17.5 kDa class II heat shock protein)
- LOC123074150 (17.5 kDa class II heat shock protein)
- LOC543421 (17.5 kDa class II heat shock protein)
- LOC123099797 (17.5 kDa class II heat shock protein)
- LOC123057984 (17.5 kDa class II heat shock protein)
- LOC123065003 (17.5 kDa class II heat shock protein-like)
- LOC123057983 (17.5 kDa class II heat shock protein)
- LOC123065006 (17.5 kDa class II heat shock protein-like)
- LOC123096856 (17.5 kDa class II heat shock protein-like)
- LOC123065002 (17.5 kDa class II heat shock protein)
- LOC123074158 (17.5 kDa class II heat shock protein-like)
- LOC123074148 (17.5 kDa class II heat shock protein)

Protein homeostasis > protein quality control > smallHsp holdase chaperone activities > class-C-III protein (2):
LOC123134723, LOC123141939

Protein homeostasis > protein quality control > smallHsp holdase chaperone activities > class-C-V protein (2):
LOC123049179, LOC123044671

Protein homeostasis > protein quality control > smallHsp holdase chaperone activities > class-C-VI protein (3):
- LOC123061442 (22.3 kDa class VI heat shock protein)
- LOC123138569 (22.3 kDa class VI heat shock protein)
- LOC123182514 (22.3 kDa class VI heat shock protein)

Protein homeostasis > protein quality control > smallHsp holdase chaperone activities > class-M-I protein (3):
LOC123128451, LOC123145575, LOC543416

Protein homeostasis > protein quality control > smallHsp holdase chaperone activities > class-M-II protein (3):
- LOC123130566 (23.6 kDa heat shock protein, mitochondrial)
- LOC123134093 (23.6 kDa heat shock protein, mitochondrial)
- LOC123141406 (23.6 kDa heat shock protein, mitochondrial)
